A KEGG organism pathway
Organism: Celerinatantimonas diazotrophica (Prokaryotes > Bacteria > other Gammaproteobacteria > Celerinatantimonas)
Genes are placed on KEGG's reference pathway by orthology. The organism may not use every step.

Reactions:
  L-Aspartate => 4-Phospho-L-aspartate. ATP + L-Aspartate <=> ADP + 4-Phospho-L-aspartate (R00480, EC 2.7.2.4). Catalysed by aspartate kinase: CEDIAZO_01126, ask (CEDIAZO_01588); bifunctional aspartokinase / homoserine dehydrogenase 1: thrA (CEDIAZO_03087); bifunctional aspartokinase / homoserine dehydrogenase 2: metL (CEDIAZO_00644).
  Sulfate => Adenylyl sulfate. ATP + Sulfate <=> Diphosphate + Adenylyl sulfate (R00529, EC 2.7.7.4). Catalysed by sulfate adenylyltransferase subunit 1: cysN (CEDIAZO_01337); sulfate adenylyltransferase subunit 2: cysD (CEDIAZO_01336).
  Pyruvate + L-Aspartate 4-semialdehyde => (2S,4S)-4-Hydroxy-2,3,4,5-tetrahydrodipicolinate. L-Aspartate 4-semialdehyde + Pyruvate <=> (2S,4S)-4-Hydroxy-2,3,4,5-tetrahydrodipicolinate + H2O (R10147, EC 4.3.3.7). Catalysed by 4-hydroxy-tetrahydrodipicolinate synthase: dapA_1 (CEDIAZO_02784), dapA_2 (CEDIAZO_02982), dapA_3 (CEDIAZO_03349).
  (2S,4S)-4-Hydroxy-2,3,4,5-tetrahydrodipicolinate => 2,3,4,5-Tetrahydrodipicolinate. 2,3,4,5-Tetrahydrodipicolinate + NAD+ + H2O <=> (2S,4S)-4-Hydroxy-2,3,4,5-tetrahydrodipicolinate + NADH + H+ (R04198, EC 1.17.1.8). Catalysed by 4-hydroxy-tetrahydrodipicolinate reductase: dapB (CEDIAZO_02700).
  (2S,4S)-4-Hydroxy-2,3,4,5-tetrahydrodipicolinate => 2,3,4,5-Tetrahydrodipicolinate. 2,3,4,5-Tetrahydrodipicolinate + NADP+ + H2O <=> (2S,4S)-4-Hydroxy-2,3,4,5-tetrahydrodipicolinate + NADPH + H+ (R04199, EC 1.17.1.8). Catalysed by 4-hydroxy-tetrahydrodipicolinate reductase: dapB.

Other genes on the map:
  asd (CEDIAZO_00021): Aspartate-semialdehyde dehydrogenase [K00133; EC 1.2.1.11]

This pathway is Monobactam biosynthesis - Celerinatantimonas diazotrophica.
KEGG pathway cdiz00261
Class: Metabolism > Biosynthesis of other secondary metabolites

Monobactams are beta-lactam antibiotics containing a monocyclic beta-lactam nucleus, which is structurally different from penicillin and cephalosporin core structures with another fused ring. This diagram shows biosynthesis of nocardicin A, a naturally occurring monobactam, via the pentapeptide formed by condensation of L-4-hydroxyphenylglycine (L-pHPG), L-arginine and L-serine. Other naturally occurring monobactams are also shown but the biosynthetic pathway is not yet fully characterized. Sulfazecin and other 3-aminomonobactamic acid derivatives are derived from serine or threonine, and tabtoxinine-beta-lactam is a phytotoxin. Aztreonam, a synthetic monobactam originally isolated as SQ 26,180 from Chromobacterium violaceum, is the first clinically used monobactam.
